NADH dehydrogenase in Pulveribacter suum SC2-7

Genome GCF_003013695.1 (Betaproteobacteria); 14 of 15 orthologous groups present.

- NuoB, NADH:ubiquinone oxidoreductase 20 kD subunit (chain B) or related Fe-S oxidoreductase (COG0377; EC 7.1.1.2): C7H73_RS13395 (WP_106847109.1, 159 aa)
- NuoD, NADH:ubiquinone oxidoreductase 49 kD subunit (chain D) (COG0649; EC 7.1.1.2): C7H73_RS13385 (WP_106847107.1, 417 aa)
- NuoK, NADH:ubiquinone oxidoreductase subunit 11 or 4L (chain K) (COG0713; EC 7.1.1.2): C7H73_RS13350 (WP_106847100.1, 102 aa)
- NuoA, NADH:ubiquinone oxidoreductase subunit 3 (chain A) (COG0838; EC 7.1.1.2): C7H73_RS13400 (WP_106847110.1, 119 aa)
- NuoJ, NADH:ubiquinone oxidoreductase subunit 6 (chain J) (COG0839; EC 7.1.1.2): C7H73_RS13355 (WP_106847101.1, 220 aa)
- NuoC, NADH:ubiquinone oxidoreductase 27 kD subunit (chain C) (COG0852; EC 7.1.1.2): C7H73_RS13390 (WP_106847108.1, 208 aa)
- NuoH, NADH:ubiquinone oxidoreductase subunit 1 (chain H) (COG1005; EC 7.1.1.2): C7H73_RS13365 (WP_106847103.1, 358 aa)
- NuoN, NADH:ubiquinone oxidoreductase subunit 2 (chain N) (COG1007; EC 7.1.1.2): C7H73_RS13335 (WP_106847097.1, 497 aa)
- NuoM, NADH:ubiquinone oxidoreductase subunit 4 (chain M) (COG1008; EC 7.1.1.2): C7H73_RS13340 (WP_106847098.1, 491 aa)
- NuoL, Membrane H+-translocase/NADH:ubiquinone oxidoreductase subunit 5 (chain L)/Multisubunit Na+/H+ antiporter, MnhA subunit (COG1009; EC 7.1.1.2): C7H73_RS10045 (WP_106846516.1, 990 aa), C7H73_RS13345 (WP_106847099.1, 672 aa)
- NuoG, NADH dehydrogenase/NADH:ubiquinone oxidoreductase 75 kD subunit (chain G) (COG1034; EC 7.1.1.2): C7H73_RS13370 (WP_106847104.1, 712 aa)
- NuoI, Formate hydrogenlyase subunit 6/NADH:ubiquinone oxidoreductase 23 kD subunit (chain I) (COG1143; EC 7.1.1.2): C7H73_RS13360 (WP_106847102.1, 171 aa), C7H73_RS13580 (WP_106847135.1, 87 aa)
- NuoF, NADH:ubiquinone oxidoreductase, NADH-binding 51 kD subunit (chain F) (COG1894; EC 7.1.1.2): C7H73_RS13375 (WP_106847105.1, 453 aa)
- NuoE, NADH:ubiquinone oxidoreductase 24 kD subunit (chain E) (COG1905; EC 7.1.1.2): C7H73_RS13380 (WP_106847106.1, 163 aa)
Not found in this genome: NDUFA12 (COG3761)
